Pathway: Cationic antimicrobial peptide (CAMP) resistance - Sphingobacterium thalpophilum
KEGG pathway stha01503
Organism: Sphingobacterium thalpophilum (Prokaryotes > Bacteria > Bacteroidota > Sphingobacterium)
Genes are placed on KEGG's reference pathway by orthology. The organism may not use every step.
Class: Human Diseases > Drug resistance: antimicrobial

[Interactions and regulation (reference wiring, genes placed by orthology)]
bepF_1 group (bepF_1, bepF_2, bepF_3, bepF_4, mexA, mdtE_1, bepF_5, macA_3, mdtE_2, bepF_6, bepF_7) binds czcA_1 group (czcA_1, bepE_1, bepE_2, bepE_3, bepE_4, bepE_5, bepE_6, mdtC, bepE_7, bepE_8, bepE_9, bepE_10).
The complex of bepF_1 group + czcA_1 group binds ttgC group (ttgC, oprM_1, bepC_1, tolC, bepC_2, oprM_3, NCTC11429_00142 [tolC], NCTC11429_00178 [tolC], NCTC11429_00229 [tolC], NCTC11429_02463 [tolC], NCTC11429_04615 [tolC], NCTC11429_04917 [tolC], NCTC11429_05232 [tolC]).
lpxA activates KDO2-lipid A.

[Genes]
nlpE (NCTC11429_02716): Copper homeostasis protein CutF [K06079]
amiC (NCTC11429_02655): N-acetylmuramoyl-L-alanine amidase AmiC precursor [K01448; EC 3.5.1.28]
mucD_1 (NCTC11429_00922): Probable periplasmic serine endoprotease DegP-like precursor [K04771; EC 3.4.21.107]
mucD_2 (NCTC11429_01945): Probable periplasmic serine endoprotease DegP-like precursor [K04771; EC 3.4.21.107]
mucD_3 (NCTC11429_05254): Probable periplasmic serine endoprotease DegP-like precursor [K04771; EC 3.4.21.107]
bepF_1 (NCTC11429_00231): Efflux pump periplasmic linker BepF [K03585]
bepF_2 (NCTC11429_00243): Efflux pump periplasmic linker BepF [K03585]
bepF_3 (NCTC11429_01199): Efflux pump periplasmic linker BepF [K03585]
bepF_4 (NCTC11429_04098): Efflux pump periplasmic linker BepF [K03585]
mexA (NCTC11429_04202): Multidrug resistance protein mexA precursor [K03585]
mdtE_1 (NCTC11429_04571): Multidrug resistance protein MdtE precursor [K03585]
bepF_5 (NCTC11429_04766): Efflux pump periplasmic linker BepF [K03585]
macA_3 (NCTC11429_04793): Macrolide-specific efflux protein macA precursor [K03585]
mdtE_2 (NCTC11429_04860): Multidrug resistance protein MdtE precursor [K03585]
bepF_6 (NCTC11429_04896): Efflux pump periplasmic linker BepF [K03585]
bepF_7 (NCTC11429_04901): Efflux pump periplasmic linker BepF [K03585]
acrA (NCTC11429_04925): Acriflavine resistance protein
czcA_1 (NCTC11429_00230): Cation efflux system protein CzcA [K18138]
bepE_1 (NCTC11429_00244): Efflux pump membrane transporter BepE [K18138]
bepE_2 (NCTC11429_01198): Efflux pump membrane transporter BepE [K18138]
bepE_3 (NCTC11429_04097): Efflux pump membrane transporter BepE [K18138]
bepE_4 (NCTC11429_04203): Efflux pump membrane transporter BepE [K18138]
bepE_5 (NCTC11429_04572): Efflux pump membrane transporter BepE [K18138]
bepE_6 (NCTC11429_04767): Efflux pump membrane transporter BepE [K18138]
mdtC (NCTC11429_04792): Multidrug transporter MdtC [K18138]
bepE_7 (NCTC11429_04859): Efflux pump membrane transporter BepE [K18138]
bepE_8 (NCTC11429_04897): Efflux pump membrane transporter BepE [K18138]
bepE_9 (NCTC11429_04902): Efflux pump membrane transporter BepE [K18138]
bepE_10 (NCTC11429_04926): Efflux pump membrane transporter BepE [K18138]
NCTC11429_00142: outer membrane channel protein [K12340]
NCTC11429_00178: type I secretion outer membrane protein, TolC family [K12340]
NCTC11429_00229: efflux transporter, outer membrane factor (OMF) lipoprotein, NodT family [K12340]
ttgC (NCTC11429_00677): Probable efflux pump outer membrane protein ttgC precursor [K12340]
NCTC11429_02463: type I secretion outer membrane protein, TolC family [K12340]
oprM_1 (NCTC11429_04099): Outer membrane protein oprM precursor [K12340]
bepC_1 (NCTC11429_04573): Outer membrane efflux protein BepC precursor [K12340]
tolC (NCTC11429_04604): Outer membrane protein tolC precursor [K12340]
NCTC11429_04615: type I secretion outer membrane protein, TolC family [K12340]
bepC_2 (NCTC11429_04768): Outer membrane efflux protein BepC precursor [K12340]
oprM_3 (NCTC11429_04794): Outer membrane protein oprM precursor [K12340]
NCTC11429_04917: type I secretion outer membrane protein, TolC family [K12340]
NCTC11429_05232: type I secretion outer membrane protein, TolC family [K12340]
lpxA (NCTC11429_01166): Acyl-[acyl-carrier-protein]--UDP-N-acetylglucosamine O-acyltransferase [K00677; EC 2.3.1.129]
mprF (NCTC11429_01747): Phosphatidylglycerol lysyltransferase [K14205; EC 2.3.2.3]
